Organism: Flammeovirga MY04, genome GCF_001682195.2 (Bacteroidota); 13 of 16 orthologous groups of one pathway present.

- GltA, Citrate synthase (COG0372; EC 2.3.3.16): MY04_RS05760 (WP_066213074.1, 426 aa)
  oxaloacetate + acetyl-CoA + H2O = citrate + CoA + H(+)
- AcnB, Aconitase B (COG1049; EC 4.2.1.3): MY04_RS24545 (WP_066216791.1, 925 aa)
  citrate = D-threo-isocitrate
- IcdM, Isocitrate dehydrogenase (COG2838; EC 1.1.1.42): MY04_RS00915 (WP_066204983.1, 739 aa)
  D-threo-isocitrate + NADP(+) = 2-oxoglutarate + CO2 + NADPH
- LeuB, Isocitrate dehydrogenase (COG0473; EC 1.1.1.42): MY04_RS15195 (WP_066210917.1, 362 aa)
  D-threo-isocitrate + NADP(+) = 2-oxoglutarate + CO2 + NADPH
- SucA, 2-oxoglutarate dehydrogenase complex, dehydrogenase (E1) component (COG0567; EC 1.2.4.2): MY04_RS07280 (WP_066208106.1, 927 aa)
  N(6)-[(R)-lipoyl]-L-lysyl-[protein] + 2-oxoglutarate + H(+) = N(6)-[(R)-S(8)-succinyldihydrolipoyl]-L-lysyl-[protein] + CO2
- SucD, Succinyl-CoA synthetase, alpha subunit (COG0074; EC 6.2.1.5): MY04_RS12090 (WP_066210021.1, 292 aa)
  succinate + ATP + CoA = succinyl-CoA + ADP + phosphate
- SucC, Succinyl-CoA synthetase, beta subunit (COG0045; EC 6.2.1.5): MY04_RS05750 (WP_066207550.1, 396 aa)
  succinate + ATP + CoA = succinyl-CoA + ADP + phosphate
- SdhA, Succinate dehydrogenase, flavoprotein subunit (COG1053; EC 1.3.5.1): MY04_RS01360 (WP_066205230.1, 642 aa)
  a quinone + succinate = fumarate + a quinol
- SdhB/FrdB, Succinate dehydrogenase, Fe-S protein subunit (COG0479; EC 1.3.5.1): MY04_RS01365 (WP_066212934.1, 254 aa)
  a quinone + succinate = fumarate + a quinol
- TtdA, Fumarate hydratase class I, N-terminal domain (COG1951; EC 4.2.1.2): MY04_RS15280 (WP_066210949.1, 534 aa)
  (S)-malate = fumarate + H2O
- FumA, Fumarate hydratase class I, C-terminal domain (COG1838; EC 4.2.1.2): MY04_RS15280 (WP_066210949.1, 534 aa)
  (S)-malate = fumarate + H2O
- Mdh, Malate dehydrogenase (COG0039; EC 1.1.1.37): MY04_RS05800 (WP_066207569.1, 310 aa)
  (S)-malate + NAD(+) = oxaloacetate + NADH + H(+)
- AllD, Malate dehydrogenase (COG2055; EC 1.1.1.37): MY04_RS12445 (WP_066210086.1, 381 aa), MY04_RS14530 (WP_066210691.1, 361 aa)
  (S)-malate + NAD(+) = oxaloacetate + NADH + H(+)
Not found in this genome: AcnA (COG1048), Icd (COG0538), FumC (COG0114)

Pathway or system: TCA cycle.
